Pathway: Streptomycin biosynthesis - Schleiferilactobacillus harbinensis
KEGG pathway lhb00521
Organism: Schleiferilactobacillus harbinensis (Prokaryotes > Bacteria > Bacilli > Schleiferilactobacillus)
Derived from the reference map by orthology, which does not show that the pathway is active here.
Class: Metabolism > Biosynthesis of other secondary metabolites

Reactions:
dTDP-glucose => dTDP-4-oxo-6-deoxy-D-glucose. dTDP-glucose <=> dTDP-4-oxo-6-deoxy-D-glucose + H2O (R06513, EC 4.2.1.46). Catalysed by dTDP-glucose 4,6-dehydratase: rfbB (D1010_14495).
D-Glucose 1-phosphate <=> D-Glucose 6-phosphate (R08639, EC 5.4.2.2). Catalysed by phosphoglucomutase: D1010_05250.
1D-myo-Inositol 3-phosphate => myo-Inositol. 1D-myo-Inositol 3-phosphate + H2O <=> myo-Inositol + Orthophosphate (R01187, EC 3.1.3.25). Catalysed by myo-inositol-1(or 4)-monophosphatase: D1010_08115.
D-Glucose => D-Glucose 6-phosphate. ATP + D-Glucose <=> ADP + D-Glucose 6-phosphate (R00299, EC 2.7.1.2). Catalysed by glucokinase: D1010_10895, D1010_13910, D1010_02200.
